Dimethylallyl diphosphate biosynthesis in Actinopolymorpha rutila

Class: Isoprenoid biosynthesis. Proteins placed by automatic annotation (unreviewed entries).

Sub-pathway: dimethylallyl diphosphate from (2E)-4-hydroxy-3-methylbutenyl diphosphate
Step 1 of 1: 4-hydroxy-3-methylbut-2-enyl diphosphate reductase (EC 1.17.7.4). Genes: ispH (F4554_001483, A0A852Z9G2), ispH (F4554_005738, A0A852ZVW2)
  isopentenyl diphosphate + 2 oxidized [2Fe-2S]-[ferredoxin] + H2O = (2E)-4-hydroxy-3-methylbut-2-enyl diphosphate + 2 reduced [2Fe-2S]-[ferredoxin] + 2 H(+) [RHEA:24488]
  dimethylallyl diphosphate + 2 oxidized [2Fe-2S]-[ferredoxin] + H2O = (2E)-4-hydroxy-3-methylbut-2-enyl diphosphate + 2 reduced [2Fe-2S]-[ferredoxin] + 2 H(+) [RHEA:24825]
